Lipoic acid metabolism in Schistosoma mansoni
Subsystem of Path2Models BMID000000140991, a genome-scale metabolic model of Schistosoma mansoni. It holds 6 reactions and 4 genes.
The model assigns no subsystems; reactions are grouped by the KEGG pathway of their KEGG reaction, so a group may be only a fragment of its pathway. Arrows are two-way because the pipeline did not curate directions.

1. protein N6-(octanoyl)lysine:sulfur sulfurtransferase, EC 2.8.1.8
   2 5'-deoxyadenosine + 2 L-methionine zwitterion + a [lipoyl-carrier protein] N6-lipoyl-L-lysine ⇌ 2 S-adenosyl-L-methionine + Protein N6-(octanoyl)lysine + 2 a sulfur acceptor  (intracellular)
   Genes: Smp_010100

2. octanoyl-[acp]:protein N6-octanoyltransferase, EC 2.3.1.181
   apoprotein + octanoyl-[acyl-carrier protein] ⇌ Protein N6-(octanoyl)lysine + holo-[acyl-carrier protein]  (intracellular)
   Genes: Smp_176550

3. lipoyl-[acp]:protein N6-lipoyltransferase, EC 2.3.1.181
   holo-[acyl-carrier protein] + a [lipoyl-carrier protein] N6-lipoyl-L-lysine ⇌ Lipoyl-[acp] + apoprotein  (intracellular)
   Genes: Smp_176550

4. octanoyl-[acp]:sulfur sulfurtransferase, EC 2.8.1.8
   2 5'-deoxyadenosine + 2 L-methionine zwitterion + Lipoyl-[acp] ⇌ 2 S-adenosyl-L-methionine + 2 a sulfur acceptor + octanoyl-[acyl-carrier protein]  (intracellular)
   Genes: Smp_010100

5. R07771, EC 2.7.7.63
   AMP + a [lipoyl-carrier protein] N6-lipoyl-L-lysine ⇌ lipoyl-AMP(1-) + apoprotein  (intracellular)
   Genes: Smp_086960

6. ATP:lipoate adenylyltransferase, EC 2.7.7.63
   H(+) + lipoate + ATP ⇌ diphosphate(3-) + lipoyl-AMP(1-)  (intracellular)
   Genes: MetaCyc_SMP_086960_MONOMER

Genes: Smp_010100, Smp_176550, Smp_086960, MetaCyc_SMP_086960_MONOMER